Citrulline biosynthesis

Organism: Pisum sativum
Source: Plant Reactome R-PSA-1119495; GO: L-citrulline biosynthetic process (GO:0019240)

Inferred computationally, by protein orthology, from the curated rice pathway; names of forms and residue numbers follow that pathway's proteins.

Parent pathway: Amino acid biosynthesis

Steps, following the curated links (steps without a link are placed after those that make their inputs):

Step 1: Glutaminase
Equation: L-Gln + H2O => L-Glu + NH3
Compartment: cytosol
Catalysed by: glutaminase, glutaminase activity (EC 3.5.1.2)
Where:
  L-Gln = L-glutamine zwitterion
  L-Glu = L-glutamate(1-)
  glutaminase = any of Psat5g063800, Psat5g090040
Followed by: step 2

Step 2: glutamate 5-kinase
Equation: L-Glu + ATP => L-glutamate-5-phosphate + ADP
Compartment: cytosol
Catalysed by: Psat3g154440, glutamate 5-kinase activity (EC 2.7.2.11)
Where:
  L-glutamate-5-phosphate = L-gamma-glutamyl phosphate
Followed by: step 3

Step 3: glutamate-5-semialdehyde dehydrogenase
Equation: L-glutamate-5-phosphate + NADPH + H+ => L-Glu5S + Pi + NADP+
Compartment: cytosol
Catalysed by: Psat3g154440, glutamate-5-semialdehyde dehydrogenase (NADP+) activity (EC 1.2.1.41)
Where:
  L-Glu5S = L-glutamic 5-semialdehyde zwitterion
Followed by: step 5
Leads on, in another pathway, to: ornithine aminotransferase (in Proline biosynthesis V (from arginine))

Step 4: arginase
Equation: L-Arg + H2O => L-Orn + Urea
Compartment: cytosol
Catalysed by: Homologues of arginase (LOC_Os04g01590), arginase activity (EC 3.5.3.1)
Where:
  L-Arg = L-argininium(1+)
  L-Orn = L-ornithinium(1+)
  Homologues of arginase (LOC_Os04g01590) = any of Psat6g218080, Psat6g217960, Psat0s3070g0160, Psat7g231720, Psat6g218040
Followed by: step 5, step 6
Leads on, in another pathway, to: ornithine carbamoyltransferase (in Proline biosynthesis V (from arginine)); ornithine aminotransferase (in Proline biosynthesis V (from arginine)); Conversion of L-Ornithine to L-citrulline (in Arginine biosynthesis)

Step 5: ornithine aminotransferase (L-glutamate-5-semialdehyde to L-ornithine)
Equation: L-Glu + L-Glu5S => L-Orn + 2OG
Compartment: cytosol
Where:
  2OG = 2-oxoglutarate(2-)
Follows, from another pathway: ornithine carbamoyltransferase (in Proline biosynthesis V (from arginine))

Step 6: ornithine carbamoyltransferase (L-ornithine to L-citrulline)
Equation: L-Orn + CAP => L-Cit + Pi
Compartment: cytosol
Where:
  CAP = carbamoyl phosphate(2-)
  L-Cit = L-citrulline zwitterion
Follows, from another pathway: Synthesis of L-Ornithine catalyzed by acetyltransferase (in Arginine biosynthesis); Synthesis of L-Ornithine catalyzed by deacetylase (in Arginine biosynthesis); ornithine aminotransferase (in Proline biosynthesis V (from arginine))

Step 7: Proline dehydrogenase
Equation: FAD + L-Pro => FADH2 + 1PYR-5COOH
Compartment: mitochondrial matrix
Catalysed by: Homologues of Proline dehydrogenase, proline dehydrogenase activity (EC 1.5.5.2)
Where:
  L-Pro = L-proline zwitterion
  1PYR-5COOH = (S)-1-pyrroline-5-carboxylate
  Homologues of Proline dehydrogenase = any of Psat3g191960, Psat1g063160
Leads on, in another pathway, to: 1-pyrroline-5-carboxylate dehydrogenase (in Proline degradation)

Participating genes (10): Psat0s3070g0160, Psat1g063160, Psat3g154440, Psat3g191960, Psat5g063800, Psat5g090040, Psat6g217960, Psat6g218040, Psat6g218080, Psat7g231720